IMP biosynthesis via salvage pathway in Torulaspora globosa

Class: Purine metabolism. Proteins placed by automatic annotation (unreviewed entries).

Other members. Genes: HG536_0A05990 (A0A7G3ZB98), HG537_0A05940 (A0A7H9HNL9)
